EMBL GEMs Nisaea denitrificans DSM 18348: Nucleotides
Organism: Nisaea denitrificans DSM 18348
4 reactions and 3 genes.
The model file names no subsystems; reactions are grouped by the subsystem or pathway that their identifiers have in BiGG, VMH, KEGG or MetaCyc, so a group may be only a fragment of its pathway.

- DAMP + DATP <-> 2 DADP in the cytosol. Adenylate kinase (d form), encoded by WP_028466798.1.
- CMP + CTP <-> 2 CDP in the cytosol. Adenylate kinase, encoded by WP_028466798.1.
- CTP + DCMP <-> CDP + DCDP in the cytosol. Adenylate kinase, encoded by WP_028466798.1.
- ATP + H+ + Sulfate -> Adenosine 5'-phosphosulfate + Diphosphate in the cytosol. Sulfate adenylyltransferase (EC 2.7.7.4), encoded by WP_028464953.1 and WP_036553142.1.